Organism: Trifolium pratense
Source: MapMan bin assignment (PLAZA 5.0)

Genes assigned to this bin (50):
TPR.G12354, TPR.G12479, TPR.G13279, TPR.G13739, TPR.G1420, TPR.G14260, TPR.G14618, TPR.G1573, TPR.G16076, TPR.G16805, TPR.G18792, TPR.G18977, TPR.G19136, TPR.G19141, TPR.G20509, TPR.G21424, TPR.G2182, TPR.G22286, TPR.G23167, TPR.G24053, TPR.G24099, TPR.G24265, TPR.G2458, TPR.G24800, TPR.G25467,
TPR.G26284, TPR.G26316, TPR.G26754, TPR.G27450, TPR.G29808, TPR.G3091, TPR.G31973, TPR.G33950, TPR.G34621, TPR.G35497, TPR.G3583, TPR.G35908, TPR.G35931, TPR.G37318, TPR.G37677, TPR.G38188, TPR.G38375, TPR.G39769, TPR.G4045, TPR.G4203, TPR.G6339, TPR.G6559, TPR.G6611, TPR.G7548, TPR.G8060

MapMan bin: RNA biosynthesis > transcriptional regulation > MYB  transcription factor superfamily > transcription factor (MYB-related)
Identifier: 15.5.2.2
Parent bin: RNA biosynthesis > transcriptional regulation > MYB  transcription factor superfamily
